Malonyl-CoA biosynthesis in Solidesulfovibrio fructosivorans JJ]

Class: Lipid metabolism. Proteins placed by automatic annotation (unreviewed entries).

Sub-pathway: malonyl-CoA from acetyl-CoA
Step 1 of 1: acetyl-CoA carboxytransferase (EC 2.1.3.15). Genes: DesfrDRAFT_3014 (E1JZG6)
  N(6)-carboxybiotinyl-L-lysyl-[protein] + acetyl-CoA = N(6)-biotinyl-L-lysyl-[protein] + malonyl-CoA [RHEA:54728]
